IMP biosynthesis via salvage pathway in Microbacterium testaceum

Class: Purine metabolism. Proteins placed by automatic annotation (unreviewed entries).

Sub-pathway: IMP from hypoxanthine
Step 1 of 1: hypoxanthine phosphoribosyltransferase (EC 2.4.2.8). Genes: hpt (DC432_07585, A0A2T7WM72), MTE01_14090 (A0A4Y3QJM7)
  IMP + diphosphate = hypoxanthine + 5-phospho-alpha-D-ribose 1-diphosphate [RHEA:17973]
  GMP + diphosphate = guanine + 5-phospho-alpha-D-ribose 1-diphosphate [RHEA:25424]
